Pathway: Purine metabolism - Enterocloster bolteae
KEGG pathway cbol00230
Organism: Enterocloster bolteae (Prokaryotes > Bacteria > Clostridia > Enterocloster)
Genes are placed on KEGG's reference pathway by orthology. The organism may not use every step.
Class: Metabolism > Nucleotide metabolism

Adenine ribonucleotide degradation, AMP => Urate (module M00958, complete in this genome)
1. AMP => IMP. Reaction R00181. No gene is listed for this step.
2. IMP => Inosine. IMP + H2O <=> Inosine + Orthophosphate (R01126, EC 3.1.3.5). Catalysed by 5'-nucleotidase / UDP-sugar diphosphatase: CGC65_30535.
3. From the substrate of step 1: AMP => Adenosine. AMP + H2O <=> Adenosine + Orthophosphate (R00183, EC 3.1.3.5). Catalysed by 5'-nucleotidase / UDP-sugar diphosphatase: CGC65_30535.
4. Adenosine => Inosine. Adenosine + H2O <=> Inosine + Ammonia (R01560, EC 3.5.4.4). Catalysed by purine-nucleoside/S-methyl-5'-thioadenosine phosphorylase / adenosine deaminase: CGC65_13940.
5. Inosine <=> Hypoxanthine. Inosine + Orthophosphate <=> Hypoxanthine + alpha-D-Ribose 1-phosphate (R01863, EC 2.4.2.1). Catalysed by purine-nucleoside phosphorylase: CGC65_28495; purine-nucleoside phosphorylase: deoD (CGC65_15825), deoD (CGC65_27350); purine-nucleoside/S-methyl-5'-thioadenosine phosphorylase / adenosine deaminase: CGC65_13940.
6. Hypoxanthine => Xanthine. Hypoxanthine + NAD+ + H2O <=> Xanthine + NADH + H+ (R01768, EC 1.17.1.4). Catalysed by xanthine dehydrogenase molybdenum-binding subunit: CGC65_21650; xanthine dehydrogenase FAD-binding subunit: CGC65_09725, CGC65_18645, CGC65_19605, CGC65_21645, CGC65_27390; xanthine dehydrogenase iron-sulfur-binding subunit: CGC65_18650, CGC65_21640.
7. Xanthine => Urate. Xanthine + NAD+ + H2O <=> Urate + NADH + H+ (R02103, EC 1.17.1.4). Catalysed by xanthine dehydrogenase molybdenum-binding subunit: CGC65_21650; xanthine dehydrogenase FAD-binding subunit: CGC65_09725, CGC65_18645, CGC65_19605, CGC65_21645, CGC65_27390; xanthine dehydrogenase iron-sulfur-binding subunit: CGC65_18650, CGC65_21640.

Guanine ribonucleotide degradation, GMP => Urate (module M00959, complete in this genome)
1. GMP => Guanosine. GMP + H2O <=> Guanosine + Orthophosphate (R01227, EC 3.1.3.5). Catalysed by 5'-nucleotidase / UDP-sugar diphosphatase: CGC65_30535.
2. Guanosine <=> Guanine. Guanosine + Orthophosphate <=> Guanine + alpha-D-Ribose 1-phosphate (R02147, EC 2.4.2.1). Catalysed by purine-nucleoside phosphorylase: CGC65_28495; purine-nucleoside phosphorylase: deoD; purine-nucleoside/S-methyl-5'-thioadenosine phosphorylase / adenosine deaminase: CGC65_13940.
3. Guanine => Xanthine. Guanine + H2O <=> Xanthine + Ammonia (R01676, EC 3.5.4.3). Catalysed by guanine deaminase: CGC65_21660.
4. Xanthine => Urate. Reaction R02103 (CGC65_21650, CGC65_09725, CGC65_18645, CGC65_19605, CGC65_21645, CGC65_27390, CGC65_18650, CGC65_21640), as in step 7 of module M00958.

De novo purine biosynthesis, PRPP + glutamine => IMP (module M00048, partly present)
1. 5-Phospho-alpha-D-ribose 1-diphosphate + L-Glutamine => 5-Phosphoribosylamine. 5-Phosphoribosylamine + Diphosphate + L-Glutamate <=> L-Glutamine + 5-Phospho-alpha-D-ribose 1-diphosphate + H2O (R01072, EC 2.4.2.14). Catalysed by amidophosphoribosyltransferase: CGC65_12885, purF (CGC65_13340).
2. 5-Phosphoribosylamine => 5'-Phosphoribosylglycinamide. ATP + 5-Phosphoribosylamine + Glycine <=> ADP + Orthophosphate + 5'-Phosphoribosylglycinamide (R04144, EC 6.3.4.13). Catalysed by phosphoribosylamine---glycine ligase: CGC65_19315.
3. 5'-Phosphoribosylglycinamide => 5'-Phosphoribosyl-N-formylglycinamide. 10-Formyltetrahydrofolate + 5'-Phosphoribosylglycinamide <=> Tetrahydrofolate + 5'-Phosphoribosyl-N-formylglycinamide (R04325, EC 2.1.2.2). Catalysed by phosphoribosylglycinamide formyltransferase 1: CGC65_19320.
4. 5'-Phosphoribosyl-N-formylglycinamide => 2-(Formamido)-N1-(5'-phosphoribosyl)acetamidine. ATP + 5'-Phosphoribosyl-N-formylglycinamide + L-Glutamine + H2O <=> ADP + Orthophosphate + 2-(Formamido)-N1-(5'-phosphoribosyl)acetamidine + L-Glutamate (R04463, EC 6.3.5.3). Catalysed by phosphoribosylformylglycinamidine synthase: CGC65_12755.
5. 2-(Formamido)-N1-(5'-phosphoribosyl)acetamidine => Aminoimidazole ribotide. ATP + 2-(Formamido)-N1-(5'-phosphoribosyl)acetamidine <=> ADP + Orthophosphate + Aminoimidazole ribotide (R04208, EC 6.3.3.1). Catalysed by phosphoribosylformylglycinamidine cyclo-ligase: CGC65_19325.
6. Aminoimidazole ribotide => 5-Carboxyamino-1-(5-phospho-D-ribosyl)imidazole. Reaction R07404. No gene is listed for this step.
7. 5-Carboxyamino-1-(5-phospho-D-ribosyl)imidazole <=> 1-(5-Phospho-D-ribosyl)-5-amino-4-imidazolecarboxylate (R07405, EC 5.4.99.18). Catalysed by 5-(carboxyamino)imidazole ribonucleotide mutase: purE (CGC65_19330).
8. 1-(5-Phospho-D-ribosyl)-5-amino-4-imidazolecarboxylate <=> 1-(5'-Phosphoribosyl)-5-amino-4-(N-succinocarboxamide)-imidazole. ATP + 1-(5-Phospho-D-ribosyl)-5-amino-4-imidazolecarboxylate + L-Aspartate <=> ADP + Orthophosphate + 1-(5'-Phosphoribosyl)-5-amino-4-(N-succinocarboxamide)-imidazole (R04591, EC 6.3.2.6). Catalysed by phosphoribosylaminoimidazole-succinocarboxamide synthase: CGC65_13335.
9. 1-(5'-Phosphoribosyl)-5-amino-4-(N-succinocarboxamide)-imidazole <=> 1-(5'-Phosphoribosyl)-5-amino-4-imidazolecarboxamide. 1-(5'-Phosphoribosyl)-5-amino-4-(N-succinocarboxamide)-imidazole <=> Fumarate + 1-(5'-Phosphoribosyl)-5-amino-4-imidazolecarboxamide (R04559, EC 4.3.2.2). Catalysed by adenylosuccinate lyase: CGC65_13345.
10. 1-(5'-Phosphoribosyl)-5-amino-4-imidazolecarboxamide => 1-(5'-Phosphoribosyl)-5-formamido-4-imidazolecarboxamide. 10-Formyltetrahydrofolate + 1-(5'-Phosphoribosyl)-5-amino-4-imidazolecarboxamide <=> Tetrahydrofolate + 1-(5'-Phosphoribosyl)-5-formamido-4-imidazolecarboxamide (R04560, EC 2.1.2.3). Catalysed by phosphoribosylaminoimidazolecarboxamide formyltransferase / IMP cyclohydrolase: CGC65_16615.
11. 1-(5'-Phosphoribosyl)-5-formamido-4-imidazolecarboxamide <=> IMP. IMP + H2O <=> 1-(5'-Phosphoribosyl)-5-formamido-4-imidazolecarboxamide (R01127, EC 3.5.4.10). Catalysed by phosphoribosylaminoimidazolecarboxamide formyltransferase / IMP cyclohydrolase: CGC65_16615; IMP cyclohydrolase: CGC65_16620.

Guanine ribonucleotide biosynthesis, IMP => GDP,GTP (module M00050, partly present)
1. IMP => Xanthosine 5'-phosphate. IMP + NAD+ + H2O <=> Xanthosine 5'-phosphate + NADH + H+ (R01130, EC 1.1.1.205). Catalysed by IMP dehydrogenase: CGC65_07945, CGC65_24930.
2. Xanthosine 5'-phosphate => GMP. ATP + Xanthosine 5'-phosphate + Ammonia <=> AMP + Diphosphate + GMP (R01230, EC 6.3.5.2). Catalysed by GMP synthase (glutamine-hydrolysing): CGC65_02505, CGC65_22265. Alternatively: ATP + Xanthosine 5'-phosphate + L-Glutamine + H2O <=> AMP + Diphosphate + GMP + L-Glutamate (R01231, EC 6.3.5.2). Catalysed by GMP synthase (glutamine-hydrolysing): CGC65_02505, CGC65_22265.
3. GMP <=> GDP. ATP + GMP <=> ADP + GDP (R00332, EC 2.7.4.8). Catalysed by guanylate kinase: CGC65_00190, CGC65_14040.
4. GDP <=> GTP. Reaction R00330. No gene is listed for this step.

Adenine ribonucleotide biosynthesis, IMP => ADP,ATP (module M00049, partly present)
1. IMP => N6-(1,2-Dicarboxyethyl)-AMP. GTP + IMP + L-Aspartate <=> GDP + Orthophosphate + N6-(1,2-Dicarboxyethyl)-AMP (R01135, EC 6.3.4.4). Catalysed by adenylosuccinate synthase: CGC65_13360.
2. N6-(1,2-Dicarboxyethyl)-AMP => AMP. N6-(1,2-Dicarboxyethyl)-AMP <=> Fumarate + AMP (R01083, EC 4.3.2.2). Catalysed by adenylosuccinate lyase: CGC65_13345.
3. AMP <=> ADP. ATP + AMP <=> 2 ADP (R00127, EC 2.7.4.3). Catalysed by adenylate kinase: CGC65_26005.
4. ADP <=> ATP. Reaction R00331. No gene is listed for this step.

Further reactions
* (S)-Allantoin <=> Allantoate. (S)-Allantoin + H2O <=> Allantoate (R02425, EC 3.5.2.5). Catalysed by allantoinase: allB (CGC65_17095), allB (CGC65_17105).
* D-Ribose 5-phosphate => 5-Phospho-alpha-D-ribose 1-diphosphate. ATP + D-Ribose 5-phosphate <=> AMP + 5-Phospho-alpha-D-ribose 1-diphosphate (R01049, EC 2.7.6.1). Catalysed by ribose-phosphate pyrophosphokinase: CGC65_04535, CGC65_13950.
* 1-(5'-Phosphoribosyl)-5-amino-4-imidazolecarboxamide <=> 5-Amino-4-imidazolecarboxyamide. 1-(5'-Phosphoribosyl)-5-amino-4-imidazolecarboxamide + Diphosphate <=> 5-Amino-4-imidazolecarboxyamide + 5-Phospho-alpha-D-ribose 1-diphosphate (R04378, EC 2.4.2.7). Catalysed by adenine phosphoribosyltransferase: CGC65_28935.
* Adenine => Hypoxanthine. Adenine + H2O <=> Hypoxanthine + Ammonia (R01244, EC 3.5.4.2). Catalysed by adenine deaminase: ade (CGC65_05380), CGC65_12970, CGC65_19840, ade (CGC65_26215).
* Hypoxanthine => IMP. IMP + Diphosphate <=> Hypoxanthine + 5-Phospho-alpha-D-ribose 1-diphosphate (R01132, EC 2.4.2.8). Catalysed by hypoxanthine phosphoribosyltransferase: hpt (CGC65_01460).
* Adenine <=> Deoxyadenosine. Deoxyadenosine + Orthophosphate <=> Adenine + 2-Deoxy-D-ribose 1-phosphate (R02557, EC 2.4.2.1). Catalysed by purine-nucleoside phosphorylase: CGC65_28495; purine-nucleoside phosphorylase: deoD.
* dAMP <=> dADP. ATP + dAMP <=> ADP + dADP (R01547, EC 2.7.4.3). Catalysed by adenylate kinase: CGC65_26005.
* dAMP <=> Deoxyadenosine. dAMP + H2O <=> Deoxyadenosine + Orthophosphate (R02088, EC 3.1.3.5). Catalysed by 5'-nucleotidase / UDP-sugar diphosphatase: CGC65_30535.
* Deoxyinosine <=> Hypoxanthine. Deoxyinosine + Orthophosphate <=> Hypoxanthine + 2-Deoxy-D-ribose 1-phosphate (R02748, EC 2.4.2.1). Catalysed by purine-nucleoside phosphorylase: CGC65_28495; purine-nucleoside phosphorylase: deoD.
* AMP <=> Adenine. AMP + Diphosphate <=> Adenine + 5-Phospho-alpha-D-ribose 1-diphosphate (R00190, EC 2.4.2.7). Catalysed by adenine phosphoribosyltransferase: CGC65_28935.
* Adenosine <=> Adenine. Adenosine + Orthophosphate <=> Adenine + alpha-D-Ribose 1-phosphate (R01561, EC 2.4.2.1). Catalysed by purine-nucleoside phosphorylase: CGC65_28495; purine-nucleoside phosphorylase: deoD; purine-nucleoside/S-methyl-5'-thioadenosine phosphorylase / adenosine deaminase: CGC65_13940.
* Xanthine => Xanthosine 5'-phosphate. Xanthosine 5'-phosphate + Diphosphate <=> Xanthine + 5-Phospho-alpha-D-ribose 1-diphosphate (R02142, EC 2.4.2.22, 2.4.2.8). Catalysed by hypoxanthine phosphoribosyltransferase: hpt; xanthine phosphoribosyltransferase: CGC65_27280.
* Xanthosine 5'-phosphate => Xanthosine. Xanthosine 5'-phosphate + H2O <=> Xanthosine + Orthophosphate (R02719, EC 3.1.3.5). Catalysed by 5'-nucleotidase / UDP-sugar diphosphatase: CGC65_30535.
* Xanthosine <=> Xanthine. Xanthosine + Orthophosphate <=> Xanthine + alpha-D-Ribose 1-phosphate (R02297, EC 2.4.2.1). Catalysed by purine-nucleoside phosphorylase: CGC65_28495; purine-nucleoside phosphorylase: deoD.
* Allantoate => (S)-Ureidoglycine. Allantoate + H2O <=> (S)-Ureidoglycine + Ammonia + CO2 (R02423, EC 3.5.3.9). Catalysed by allantoate deiminase: CGC65_17050.
* (S)-Ureidoglycine => (S)-Ureidoglycolate. (S)-Ureidoglycine + H2O <=> (S)-Ureidoglycolate + Ammonia (R05554, EC 3.5.3.26). Catalysed by (S)-ureidoglycine aminohydrolase: CGC65_17080.
* (S)-Ureidoglycolate => Oxalureate. (S)-Ureidoglycolate + NAD+ <=> Oxalureate + NADH + H+ (R02935, EC 1.1.1.350). Catalysed by ureidoglycolate dehydrogenase (NAD+): CGC65_17075.
* Carbamoyl phosphate => HCO3- + Ammonia. ATP + Ammonia + HCO3- <=> ADP + Carbamoyl phosphate + H2O (R00150, EC 2.7.2.2). Catalysed by carbamate kinase: CGC65_06955, arcC (CGC65_17065), arcC (CGC65_20615).
* (S)-Ureidoglycolate => Oxalureate. (S)-Ureidoglycolate + NADP+ <=> Oxalureate + NADPH + H+ (R02936, EC 1.1.1.154). Catalysed by ureidoglycolate dehydrogenase (NAD+): CGC65_17075.
* ADP => dADP. dADP + Thioredoxin disulfide + H2O <=> Thioredoxin + ADP (R02017, EC 1.17.4.1). Catalysed by ribonucleoside-diphosphate reductase alpha chain: CGC65_27940; ribonucleoside-diphosphate reductase beta chain: CGC65_27935.
* ATP => 3',5'-Cyclic AMP. ATP <=> 3',5'-Cyclic AMP + Diphosphate (R00089, EC 4.6.1.1). Catalysed by adenylate cyclase: CGC65_15905.
* ATP => dATP. ATP + Formate <=> dATP + CO2 + H2O (R11634, EC 1.1.98.6). Catalysed by ribonucleoside-triphosphate reductase (formate): CGC65_06835, CGC65_08250, CGC65_15090.
* Guanine => GMP. GMP + Diphosphate <=> Guanine + 5-Phospho-alpha-D-ribose 1-diphosphate (R01229, EC 2.4.2.22, 2.4.2.8). Catalysed by hypoxanthine phosphoribosyltransferase: hpt; xanthine phosphoribosyltransferase: CGC65_27280.
* GDP => dGDP. dGDP + Thioredoxin disulfide + H2O <=> GDP + Thioredoxin (R02019, EC 1.17.4.1). Catalysed by ribonucleoside-diphosphate reductase alpha chain: CGC65_27940; ribonucleoside-diphosphate reductase beta chain: CGC65_27935.
* dGTP => dGMP. dGTP + H2O <=> dGMP + Diphosphate (R01855, EC 3.6.1.-). Catalysed by XTP/dITP diphosphohydrolase: rdgB (CGC65_04900).
* dGMP <=> Deoxyguanosine. dGMP + H2O <=> Deoxyguanosine + Orthophosphate (R01968, EC 3.1.3.5). Catalysed by 5'-nucleotidase / UDP-sugar diphosphatase: CGC65_30535.
* dGMP <=> dGDP. ATP + dGMP <=> ADP + dGDP (R02090, EC 2.7.4.8). Catalysed by guanylate kinase: CGC65_00190, CGC65_14040.
* N6-Succino-2-amino-2'-deoxyadenylate => dZMP. N6-Succino-2-amino-2'-deoxyadenylate <=> dZMP + Fumarate (R12851, EC 4.3.2.2). Catalysed by adenylosuccinate lyase: CGC65_13345.
* dZMP => dZDP. dZMP + ATP <=> dZDP + ADP (R12852, EC 2.7.4.8). Catalysed by guanylate kinase: CGC65_00190, CGC65_14040.
* Deoxyguanosine <=> Guanine. Deoxyguanosine + Orthophosphate <=> Guanine + 2-Deoxy-D-ribose 1-phosphate (R01969, EC 2.4.2.1). Catalysed by purine-nucleoside phosphorylase: CGC65_28495; purine-nucleoside phosphorylase: deoD.
* dGTP => Deoxyguanosine. dGTP + H2O <=> Deoxyguanosine + Triphosphate (R01856, EC 3.1.5.1). Catalysed by dGTPase: CGC65_02935, CGC65_17660.
* GTP => Guanosine 3'-diphosphate 5'-triphosphate. ATP + GTP <=> AMP + Guanosine 3'-diphosphate 5'-triphosphate (R00429, EC 2.7.6.5). Catalysed by GTP diphosphokinase / guanosine-3',5'-bis(diphosphate) 3'-diphosphatase: CGC65_28510, CGC65_28920; GTP pyrophosphokinase: CGC65_05215, CGC65_19525, CGC65_24730, CGC65_28755.
* Guanosine 3'-diphosphate 5'-triphosphate <=> Guanosine 3',5'-bis(diphosphate). Guanosine 3'-diphosphate 5'-triphosphate + H2O <=> Guanosine 3',5'-bis(diphosphate) + Orthophosphate (R03409, EC 3.6.1.11, 3.6.1.40). Catalysed by exopolyphosphatase / guanosine-5'-triphosphate,3'-diphosphate pyrophosphatase: CGC65_28400.
* Guanosine 3',5'-bis(diphosphate) <=> GDP. Guanosine 3',5'-bis(diphosphate) + H2O <=> GDP + Diphosphate (R00336, EC 3.1.7.2). Catalysed by GTP diphosphokinase / guanosine-3',5'-bis(diphosphate) 3'-diphosphatase: CGC65_28510, CGC65_28920.
* GTP => 3',5'-Cyclic GMP. GTP <=> 3',5'-Cyclic GMP + Diphosphate (R00434, EC 4.6.1.1). Catalysed by adenylate cyclase: CGC65_15905.
* GTP => dGTP. GTP + Formate <=> dGTP + CO2 + H2O (R11633, EC 1.1.98.6). Catalysed by ribonucleoside-triphosphate reductase (formate): CGC65_06835, CGC65_08250, CGC65_15090.
* ITP => IMP. ITP + H2O <=> IMP + Diphosphate (R00720, EC 3.6.1.66). Catalysed by XTP/dITP diphosphohydrolase: rdgB.
* ADP-ribose => D-Ribose 5-phosphate. ADP-ribose + H2O <=> AMP + D-Ribose 5-phosphate (R01054, EC 3.6.1.13, 3.6.1.-). Catalysed by ADP-ribose diphosphatase: CGC65_05415, CGC65_20225.
* alpha-D-Ribose 1-phosphate <=> D-Ribose 5-phosphate (R01057, EC 5.4.2.2, 5.4.2.7). Catalysed by phosphoglucomutase: CGC65_26485, CGC65_26975; phosphopentomutase: CGC65_06580.
* XTP => Xanthosine 5'-phosphate. XTP + H2O <=> Xanthosine 5'-phosphate + Diphosphate (R02720, EC 3.6.1.66). Catalysed by XTP/dITP diphosphohydrolase: rdgB.
* dITP => 2'-Deoxyinosine 5'-phosphate. dITP + H2O <=> 2'-Deoxyinosine 5'-phosphate + Diphosphate (R03531, EC 3.6.1.66). Catalysed by XTP/dITP diphosphohydrolase: rdgB.

Modules complete in this genome
* PRPP biosynthesis, ribose-5P => PRPP (M00005)
* Guanine ribonucleotide degradation, GMP => Urate (M00959)
* Adenine ribonucleotide degradation, AMP => Urate (M00958)
